DTDP-L-rhamnose biosynthesis in Halalkalibacter akibai JCM 9157

Class: Carbohydrate biosynthesis. Proteins placed by automatic annotation (unreviewed entries).

Member: dTDP-4-dehydrorhamnose 3,5-epimerase (EC 5.1.3.13). Genes: JCM9157_2081 (W4QSX2)
  dTDP-4-dehydro-6-deoxy-alpha-D-glucose = dTDP-4-dehydro-beta-L-rhamnose [RHEA:16969]
Other members. Genes: JCM9157_2082 (W4QTR4)
